Organism: Eucalyptus grandis
Source: MapMan bin assignment (MapMan 3, Phytozome 201)

Genes assigned to this bin (1):
- XM_030655155.1

MapMan bin: protein > synthesis > ribosomal RNA
Identifier: 29.2.6
Parent bin: protein > synthesis
